# DNA damage response > nucleotide excision repair (NER) > multi-functional TFIIh complex > core module > subunit SSL1

Organism: Triticum dicoccoides
Source: MapMan bin assignment (PLAZA 5.0)

Genes assigned to this bin (2):
- TRIDC2AG052760
- TRIDC2BG055810

Identifier: 14.6.3.2.2
Parent bin: DNA damage response > nucleotide excision repair (NER) > multi-functional TFIIh complex > core module
